Histidine metabolism - Cucurbita maxima (winter squash)
KEGG pathway cmax00340
Organism: Cucurbita maxima (winter squash) (Eukaryotes > Plants > Eudicots > Cucumber family)
Genes are placed on KEGG's reference pathway by orthology. The organism may not use every step.
Class: Metabolism > Amino acid metabolism

[Histidine biosynthesis, PRPP => histidine (module M00026, complete in this genome)]
1. 5-Phospho-alpha-D-ribose 1-diphosphate <=> 1-(5-Phospho-D-ribosyl)-ATP. 1-(5-Phospho-D-ribosyl)-ATP + Diphosphate <=> ATP + 5-Phospho-alpha-D-ribose 1-diphosphate (R01071, EC 2.4.2.17). Catalysed by ATP phosphoribosyltransferase: 111470047, 111492823.
2. 1-(5-Phospho-D-ribosyl)-ATP => Phosphoribosyl-AMP. 1-(5-Phospho-D-ribosyl)-ATP + H2O <=> Phosphoribosyl-AMP + Diphosphate (R04035, EC 3.6.1.31). Catalysed by phosphoribosyl-AMP cyclohydrolase / phosphoribosyl-ATP pyrophosphohydrolase: 111487506.
3. Phosphoribosyl-AMP => 5-(5-Phospho-D-ribosylaminoformimino)-1-(5-phosphoribosyl)-imidazole-4-carboxamide. Phosphoribosyl-AMP + H2O <=> 5-(5-Phospho-D-ribosylaminoformimino)-1-(5-phosphoribosyl)-imidazole-4-carboxamide (R04037, EC 3.5.4.19). Catalysed by phosphoribosyl-AMP cyclohydrolase / phosphoribosyl-ATP pyrophosphohydrolase: 111487506.
4. 5-(5-Phospho-D-ribosylaminoformimino)-1-(5-phosphoribosyl)-imidazole-4-carboxamide <=> N-(5'-Phospho-D-1'-ribulosylformimino)-5-amino-1-(5''-phospho-D-ribosyl)-4-imidazolecarboxamide (R04640, EC 5.3.1.16). Catalysed by phosphoribosylformimino-5-aminoimidazole carboxamide ribotide isomerase: 111478709.
5. N-(5'-Phospho-D-1'-ribulosylformimino)-5-amino-1-(5''-phospho-D-ribosyl)-4-imidazolecarboxamide => D-erythro-1-(Imidazol-4-yl)glycerol 3-phosphate. N-(5'-Phospho-D-1'-ribulosylformimino)-5-amino-1-(5''-phospho-D-ribosyl)-4-imidazolecarboxamide + L-Glutamine <=> D-erythro-1-(Imidazol-4-yl)glycerol 3-phosphate + 1-(5'-Phosphoribosyl)-5-amino-4-imidazolecarboxamide + L-Glutamate (R04558, EC 4.3.2.10). Catalysed by imidazole glycerol-phosphate synthase: 111476400, 111480551.
6. D-erythro-1-(Imidazol-4-yl)glycerol 3-phosphate => 3-(Imidazol-4-yl)-2-oxopropyl phosphate. D-erythro-1-(Imidazol-4-yl)glycerol 3-phosphate <=> 3-(Imidazol-4-yl)-2-oxopropyl phosphate + H2O (R03457, EC 4.2.1.19). Catalysed by imidazoleglycerol-phosphate dehydratase: 111498969.
7. 3-(Imidazol-4-yl)-2-oxopropyl phosphate <=> L-Histidinol phosphate. L-Histidinol phosphate + 2-Oxoglutarate <=> 3-(Imidazol-4-yl)-2-oxopropyl phosphate + L-Glutamate (R03243, EC 2.6.1.9). Catalysed by histidinol-phosphate aminotransferase: 111470901, 111477150.
8. L-Histidinol phosphate => L-Histidinol. L-Histidinol phosphate + H2O <=> L-Histidinol + Orthophosphate (R03013, EC 3.1.3.15). Catalysed by inositol-phosphate phosphatase / L-galactose 1-phosphate phosphatase / histidinol-phosphatase: 111484263.
9. L-Histidinol => L-Histidinal. L-Histidinol + NAD+ <=> L-Histidinal + NADH + H+ (R03012, EC 1.1.1.23). Catalysed by histidinol dehydrogenase: 111490415.
10. L-Histidinal => L-Histidine. L-Histidinal + H2O + NAD+ <=> L-Histidine + NADH + H+ (R01163, EC 1.1.1.23). Catalysed by histidinol dehydrogenase: 111490415.

[Further reactions]
L-Glutamate + L-Cysteine => gamma-L-Glutamyl-L-cysteine. ATP + L-Glutamate + L-Cysteine <=> ADP + Orthophosphate + gamma-L-Glutamyl-L-cysteine (R00894, EC 6.3.2.2). Catalysed by glutamate---cysteine ligase: 111468865, 111491577.
Imidazole-4-acetaldehyde => Imidazole-4-acetate. Imidazole-4-acetaldehyde + NAD+ + H2O <=> Imidazole-4-acetate + NADH + H+ (R04065, EC 1.2.1.3). Catalysed by aldehyde dehydrogenase (NAD+): 111477050, 111477051, 111480266, 111482755, 111490731, 111491755, 111496434, 111498024, 111499119; aldehyde dehydrogenase family 7 member A1: 111488616.
Carnosine => beta-Alanyl-N(pi)-methyl-L-histidine. S-Adenosyl-L-methionine + Carnosine <=> S-Adenosyl-L-homocysteine + beta-Alanyl-N(pi)-methyl-L-histidine (R02144, EC 2.1.1.22). Catalysed by carnosine N-methyltransferase: 111477044.

[Compounds on the reference map, across all species]
L-Glutamate; 2-Oxoglutarate; L-Aspartate; L-Cysteine; 5-Phospho-alpha-D-ribose 1-diphosphate; L-Histidine; Carnosine; Histamine; N-Formimino-L-glutamate; gamma-L-Glutamyl-L-cysteine; Urocanate; L-Histidinol; N-Formyl-L-aspartate; N-Formyl-L-glutamate; L-Histidinol phosphate; N(pi)-Methyl-L-histidine; beta-Alanyl-N(pi)-methyl-L-histidine; 3-(Imidazol-4-yl)-2-oxopropyl phosphate; L-Histidinal; 1-(5-Phospho-D-ribosyl)-ATP; Phosphoribosyl-AMP; Imidazole-4-acetate; Imidazol-5-yl-pyruvate; N-Formimino-L-aspartate; 4-Imidazolone-5-propanoate; 1-(5-Phosphoribosyl)imidazole-4-acetate; D-erythro-1-(Imidazol-4-yl)glycerol 3-phosphate; 1-(5'-Phosphoribosyl)-5-amino-4-imidazolecarboxamide; 5-(5-Phospho-D-ribosylaminoformimino)-1-(5-phosphoribosyl)-imidazole-4-carboxamide; N-(5'-Phospho-D-1'-ribulosylformimino)-5-amino-1-(5''-phospho-D-ribosyl)-4-imidazolecarboxamide; N-Methylhistamine; Imidazole-4-acetaldehyde; (1-Ribosylimidazole)-4-acetate; 4-Imidazolone-5-acetate; 4-(beta-Acetylaminoethyl)imidazole; Hydantoin-5-propionate; Imidazole lactate; Ergothioneine; Thiourocanic acid; 4-Oxoglutaramate; Hercynine; Methylimidazole acetaldehyde; Methylimidazoleacetic acid; N-Carbamyl-L-glutamate; Isoglutamine; Formylisoglutamine; Dihydrourocanate; S-(Hercyn-2-yl)-L-cysteine S-oxide; gamma-L-Glutamyl-S-(hercyn-2-yl)-L-cysteine S-oxide

[Modules complete in this genome]
Histidine biosynthesis, PRPP => histidine (M00026)

[Related pathways]
Pentose phosphate pathway; Purine metabolism; Alanine, aspartate and glutamate metabolism
